Organism: Tripterygium wilfordii
Source: MapMan bin assignment (PLAZA 5.0)

Genes assigned to this bin (6):
TWI73G0453, TWI79G0524, TWI60G0032, TWI38G1970, TWI34G0055, TWI60G0206

MapMan bin: Enzyme classification > EC_1 oxidoreductases > EC_1.2 oxidoreductase acting on aldehyde or oxo group of donor
Identifier: 50.1.2
Parent bin: Enzyme classification > EC_1 oxidoreductases
